Organism: Marchantia polymorpha
Source: MapMan bin assignment (MapMan store resource 538)

Genes assigned to this bin (1):
- mapoly0037s0074

MapMan bin: Protein translocation > peroxisome > importomer translocation system > receptor monoubiquitination system > membrane anchor component Pex22
Identifier: 23.4.1.3.3
Parent bin: Protein translocation > peroxisome > importomer translocation system > receptor monoubiquitination system
